Gut microbiome atlas model msp_0394: Galactose metabolism
Organism: unclassified Parabacteroides (metagenomic species pangenome msp_0394)
15 reactions.
The model file names no subsystems; reactions are grouped by the subsystem or pathway that their identifiers have in BiGG, VMH, KEGG or MetaCyc, so a group may be only a fragment of its pathway.

- UDP-glucose ⇌ UDP-galactose in the cytosol. UDPglucose 4-epimerase (EC 5.1.3.2), no gene assigned.
- UDP-galactose ⇌ UDP-D-galacto-1,4-furanose in the cytosol. UDP-D-galactopyranose furanomutase (EC 5.4.99.9), no gene assigned.
- H2O + Galactosylglycerol → Glycerol + Galactose in the cytosol. Galactosylglycerol galactohydrolase (EC 3.2.1.22), no gene assigned.
- ATP + Galactose → ADP + D-Galactose 1-phosphate in the cytosol. ATP:D-galactose 1-phosphotransferase (EC 2.7.1.6), no gene assigned.
- H2O + Galactinol → Galactose + L-Inositol in the cytosol. 1-alpha-D-Galactosyl-myo-inositol galactohydrolase (EC 3.2.1.22), no gene assigned.
- H2O + Epimelibiose → Galactose + D-Mannose in the cytosol. Epimelibiose galactohydrolase (EC 3.2.1.22), no gene assigned.
- H2O + Melibiitol → Galactose + Sorbitol in the cytosol. Melibiitol galactohydrolase (EC 3.2.1.22), no gene assigned.
- ATP + D-Tagatose 6-phosphate → ADP + D-Tagatose 1,6-biphosphate in the cytosol. ATP:D-tagatose-6-phosphate 1-phosphotransferase (EC 2.7.1.11, 2.7.1.144, 2.7.1.145, 2.7.1.56), no gene assigned.
- H2O + Stachyose → Galactose + Melitose in the cytosol. a-galactosidase (stachyose) (EC 3.2.1.22), no gene assigned.
- H2O + Melitose → Sucrose + Galactose in the cytosol. Raffinose galactohydrolase (EC 3.2.1.22), no gene assigned.
- H2O + Sucrose → D-Glucose + D-Fructose in the cytosol. alpha-D-Glucoside glucohydrolase (EC 3.2.1.20, 3.2.1.26, 3.2.1.48), no gene assigned.
- H2O + Melitose → D-Fructose + Melibiose in the cytosol. Raffinose fructohydrolase (EC 3.2.1.26), no gene assigned.
- H2O + Melibiose → D-Glucose + Galactose in the cytosol. alpha-D-Glucoside glucohydrolase (EC 3.2.1.20, 3.2.1.22), no gene assigned.
- H2O + Stachyose → D-Fructose + Manninotriose in the cytosol. Stachyose fructohydrolase (EC 3.2.1.26), no gene assigned.
- H2O + Manninotriose → Galactose + Melibiose in the cytosol. rxn03838 (EC 3.2.1.22), no gene assigned.